Organism: Symmachiella dynata Mal52, genome GCF_007747995.1 (Planctomycetota); 9 of 10 orthologous groups of one pathway present.

- PyrB, Asparta (COG0540; Hte carbamoyltransferase, catalytic subunit): Mal52_RS24690 (WP_145379180.1, 320 aa)
- AllB, Dihydroorotase (COG0044; EC 3.5.2.3): Mal52_RS24120 (WP_145379072.1, 411 aa), Mal52_RS24695 (WP_145379181.1, 424 aa)
- PyrD, Dihydroorotate dehydrogenase (COG0167; EC 1.3.5.2): Mal52_RS04660 (WP_145374551.1, 355 aa), Mal52_RS05365 (WP_145374680.1, 417 aa), Mal52_RS10960 (WP_145376124.1, 305 aa)
- PyrE, Orotate phosphoribosyltransferase (COG0461; EC 2.4.2.10): Mal52_RS06095 (WP_145374820.1, 189 aa)
- PyrF, Orotidine-5'-phosphate decarboxylase (COG0284; EC 4.1.1.23): Mal52_RS03110 (WP_145374274.1, 314 aa)
- Adk, Adenylate kinase (COG0563; EC 2.7.4.3): Mal52_RS04020 (WP_197534647.1, 186 aa), Mal52_RS27470 (WP_145380024.1, 212 aa), Mal52_RS29430 (WP_231962013.1, 210 aa)
- PyrH, Uridylate kinase (COG0528; EC 2.7.4.22): Mal52_RS21540 (WP_145378579.1, 266 aa)
- Ndk, Nucleoside diphosphate kinase (COG0105; EC 2.7.4.6): Mal52_RS17350 (WP_145377591.1, 155 aa)
- PyrG, CTP synthase (UTP-ammonia lyase) (COG0504; EC 6.3.4.2): Mal52_RS21890 (WP_145378648.1, 542 aa)
Not found in this genome: PyrC (COG0418)

Pathway or system: Pyrimidine biosynthesis.
